Neddylation

Organism: Sus scrofa
Source: Reactome R-SSC-8951664

Inferred computationally, by protein orthology, from the curated human pathway; names of forms and residue numbers follow that pathway's proteins.

Part of: Post-translational protein modification

PMID: 24232186, 11818338, 12504025, 15361859, 22767593, 24821572, 26906416, 22836579, 17301054, 15694336, 18926707, 19245792, 16980297, 23001041, 25531226, 10921923, 20029837, 10713156, 26632597, 18206966, 11483504, 17098746, 19748355, 19784069, 22748924, 10781063, 10597293, 18782863, 21940857, 23201271, 9790970, 19250909, 12759363, 12183637, 21779466, 18247557, 22405651, 23453757, 24949976, 12904573, 16735510, 20101219, 20832729, 12740388, 18274552, 23394999, 15242646, 14690597, 25314029, 23290524

Steps, following the curated links (steps without a link are placed after those that make their inputs):

1. AcM-UBE2M transfers NEDD8 to CRL2 E3 ubiquitin ligase complex
Reaction: NEDD8-AcM-UBE2M:CRL2 E3 ubiquitin ligase:COMMDs:CCDC22:DCUN1D1,2,4,5 => NEDD8-CRL2 E3 ubiquitin ligase:COMMDs:CCDC22:DCUN1D1,2,4,5 + AcM-UBE2M
Takes place in: cytosol
Catalysed by: NEDD8-AcM-UBE2M:CRL2 E3 ubiquitin ligase:COMMDs:CCDC22:DCUN1D1,2,4,5, NEDD8 transferase activity (active unit: RBX1)
Where:
  NEDD8-AcM-UBE2M:CRL2 E3 ubiquitin ligase:COMMDs:CCDC22:DCUN1D1,2,4,5 = complex of NEDD8-AcM-UBE2M, DCUN1D1,2,4,5, CRL2 E3 ubiquitin ligase:COMMDs:CCDC22
  NEDD8-AcM-UBE2M = complex of G76-NEDD8-C111-AcM-UBE2M, C111-AcM-UBE2M-G76-NEDD8
  G76-NEDD8-C111-AcM-UBE2M: with S-(glycyl)-L-cysteine (Cys-Gly) at 111, N-acetyl-L-methionine at 1
  C111-AcM-UBE2M-G76-NEDD8: with S-(glycyl)-L-cysteine (Cys-Gly) at 76
  DCUN1D1,2,4,5 = any of DCUN1D2, DCUN1D4, DCUN1D5
  CRL2 E3 ubiquitin ligase:COMMDs:CCDC22 = complex of COMMDs:CCDC22, CRL2 E3 ubiquitin ligase
  COMMDs:CCDC22 = complex of COMMDs, CCDC22
  COMMDs = any of COMMD1, COMMD2, COMMD3, COMMD4, COMMD5, COMMD7, COMMD8, COMMD9(2-198), COMMD10
  CRL2 E3 ubiquitin ligase = complex of CUL2, A0A8W4FIM7, RBX1, CUL2-box protein, ELOB
  CUL2-box protein = any of FEM1A, FEM1B, FEM1C, LRR1
  NEDD8-CRL2 E3 ubiquitin ligase:COMMDs:CCDC22:DCUN1D1,2,4,5 = complex of NEDD8-CRL2 E3 ligase complex, COMMDs:CCDC22, DCUN1D1,2,4,5
  NEDD8-CRL2 E3 ligase complex = complex of G76-NEDD8-K689-CUL2, A0A8W4FIM7, RBX1, CUL2-box protein, ELOB
  G76-NEDD8-K689-CUL2: with neddylated lysine at 689
  AcM-UBE2M: with N-acetyl-L-methionine at 1
PMID: 27222660, 18805092, 24636985, 10597293, 25314029
Leads to: step 2, step 6, step 3

2. COP9 signalosome deneddylates cytosolic CRL E3 ubiquitin ligase complexes
Reaction: NEDD8 CRL E3 ubiquitin ligases:COMMDs:CCDC22:DCUN1Ds => CRL E3 ubiquitin ligase complex:COMMDs:CCDC22:DCUN1Ds + NEDD8
Takes place in: cytosol
Catalysed by: COP9, deNEDDylase activity
Where:
  NEDD8 CRL E3 ubiquitin ligases:COMMDs:CCDC22:DCUN1Ds = any of NEDD8-CRL2 E3 ubiquitin ligase:COMMDs:CCDC22:DCUN1D1,2,4,5, NEDD8-CRL5 E3 ubiquitin ligase:COMMDs:CCDC22:DCUN1Ds
  NEDD8-CRL5 E3 ubiquitin ligase:COMMDs:CCDC22:DCUN1Ds = complex of COMMDs:CCDC22, NEDD8-CRL5 E3 ligase, DCUN1Ds
  NEDD8-CRL5 E3 ligase = complex of A0A8W4FIM7, G76-NEDD8-K724-CUL5, CUL5-box protein, Ghost homologue of RNF7 (RBX2), ELOB
  G76-NEDD8-K724-CUL5: with neddylated lysine at 724
  CUL5-box protein = any of ANKRD9, ASB1, ASB10, ASB11, ASB12, ASB14, ASB15, ASB17, ASB3, ASB5, ASB6, ASB9, CISH, LRRC41, NEURL2, SOCS2, SOCS3, SOCS5, SOCS6, SPSB1, SPSB2, SPSB3, SPSB4, WSB1, WSB2
  DCUN1Ds = any of DCUN1D2, DCUN1D4, DCUN1D5, DCUN1D3
  CRL E3 ubiquitin ligase complex:COMMDs:CCDC22:DCUN1Ds = any of CRL2 E3 ubiquitin ligase:COMMDs:CCDC22:DCUN1D1,2,4,5, CRL5 E3 ubiquitin ligase:COMMDs:CCDC22:DCUN1Ds
  CRL2 E3 ubiquitin ligase:COMMDs:CCDC22:DCUN1D1,2,4,5 = complex of COMMDs:CCDC22, DCUN1D1,2,4,5, CRL2 E3 ubiquitin ligase
  CRL5 E3 ubiquitin ligase:COMMDs:CCDC22:DCUN1Ds = complex of COMMDs:CCDC22, CRL5 E3 ubiquitin ligase, DCUN1Ds
  CRL5 E3 ubiquitin ligase = complex of A0A8W4FIM7, CUL5, CUL5-box protein, Ghost homologue of RNF7 (RBX2), ELOB
  COP9 = complex of COPS3, Homologues of COPS6, COPS2, COPS4, COPS7B, COPS8, GPS1, COPS5
  Homologues of COPS6 = any of COPS6
PMID: 18093314, 23535662, 23583660, 17183367, 23535663, 23453757, 18926707, 16943200, 22959436, 19748355, 16401342
Leads to: step 9

3. VHL:EloB,C:NEDD8-CUL2:RBX1 complex binds hydroxyprolyl-HIF-alpha
Reaction: RBX1:NEDD8-CUL2:EloB,C:VHL:COMMDs:CCDC22:DCUN1D1,2,4,5 + hydroxyPro-HIF-alpha => RBX1:NEDD8-CUL2:EloB,C:VHL:COMMDs:CCDC22:DCUN1D1,2,4,5:hydroxyPro-HIF-alpha
Takes place in: cytosol
Where:
  RBX1:NEDD8-CUL2:EloB,C:VHL:COMMDs:CCDC22:DCUN1D1,2,4,5 = complex of G76-NEDD8-K689-CUL2, COMMDs:CCDC22, RBX1, DCUN1D1,2,4,5, VBC complex
  VBC complex = complex of A0A8W4FIM7, Ghost homologue of VHL, ELOB
  hydroxyPro-HIF-alpha = any of 2xHP-EPAS1, 2xHP-HIF1A, HP-HIF3A
  2xHP-EPAS1: with monohydroxylated proline at 405, monohydroxylated proline at 531
  2xHP-HIF1A: with monohydroxylated proline at 402, monohydroxylated proline at 564
  HP-HIF3A: with monohydroxylated proline at 492
  RBX1:NEDD8-CUL2:EloB,C:VHL:COMMDs:CCDC22:DCUN1D1,2,4,5:hydroxyPro-HIF-alpha = complex of RBX1:NEDD8-CUL2:EloB,C:VHL:COMMDs:CCDC22:DCUN1D1,2,4,5, hydroxyPro-HIF-alpha
PMID: 22537386, 27222660, 22466964, 23401859, 17132228
Leads to: step 4

4. VHL:EloB,C:NEDD8-CUL2:RBX1 complex ubiquitinylates HIF-alpha
Reaction: UBE2D1,2,3:Ubiquitin + RBX1:NEDD8-CUL2:EloB,C:VHL:COMMDs:CCDC22:DCUN1D1,2,4,5:hydroxyPro-HIF-alpha => UBE2D1,2,3 + ub-hydroxyPro-HIF-alpha:VHL:EloB:EloC:NEDD8-CUL2:RBX1:COMMDs:CCDC22:DCUN1D1,2,4,5
Takes place in: cytosol
Catalysed by: RBX1:NEDD8-CUL2:EloB,C:VHL:COMMDs:CCDC22:DCUN1D1,2,4,5:hydroxyPro-HIF-alpha, ubiquitin-protein transferase activity (active unit: G76-NEDD8-K689-CUL2) (EC 6.3.2.19)
Inhibited by: RBX1:NEDD8-CUL2:EloB,C:VHL:COMMDs:CCDC22:DCUN1D1,2,4,5:UBXN7
Where:
  UBE2D1,2,3:Ubiquitin = complex of UBE2D1,2,3, ubiquitin
  UBE2D1,2,3 = any of UBE2D1, UBE2D2, UBE2D3
  ubiquitin = any of RPS27A(1-76), UBA52(1-76), UBC(1-76)
  ub-hydroxyPro-HIF-alpha:VHL:EloB:EloC:NEDD8-CUL2:RBX1:COMMDs:CCDC22:DCUN1D1,2,4,5 = complex of ub-hydroxyPro-HIF-alpha, RBX1:NEDD8-CUL2:EloB,C:VHL:COMMDs:CCDC22:DCUN1D1,2,4,5
  ub-hydroxyPro-HIF-alpha = complex of ubiquitin, hydroxyPro-HIF-alpha
  RBX1:NEDD8-CUL2:EloB,C:VHL:COMMDs:CCDC22:DCUN1D1,2,4,5:UBXN7 = complex of UBXN7, RBX1:NEDD8-CUL2:EloB,C:VHL:COMMDs:CCDC22:DCUN1D1,2,4,5
PMID: 12101228, 10973499, 10535940, 9891082, 11454738, 12538644, 10878807
Leads to: step 5

5. 26S proteasome degrades HIFalpha
Reaction: ub-hydroxyPro-HIF-alpha:VHL:EloB:EloC:NEDD8-CUL2:RBX1:COMMDs:CCDC22:DCUN1D1,2,4,5 => RBX1:NEDD8-CUL2:EloB,C:VHL:COMMDs:CCDC22:DCUN1D1,2,4,5 + ubiquitin
Takes place in: cytosol
Catalysed by: 26S proteasome, endopeptidase activity
Where:
  26S proteasome = complex of 20S core particle, 19S regulatory particle
  20S core particle = complex of 2 20S CP inner ring, 2 20S CP outer ring
  20S CP inner ring = complex of PSMB3, PSMB1, PSMB2, Ghost homologue of PSMB4, Ghost homologue of PSMB6, A0A286ZS34, PSMB7
  20S CP outer ring = complex of Ghost homologue of PSMA1, Ghost homologue of PSMA4, PSMA6, PSMA3, PSMA7, Ghost homologue of PSMA2, Ghost homologue of PSMA5
  19S regulatory particle = complex of 19S RP base, 19S RP lid
  19S RP base = complex of ADRM1, PSMC4:PSMC5, PSMD1, PSMC2:PSMC1:PSMD2, PSMC3:PSMC6
  PSMC4:PSMC5 = complex of Ghost homologue of PSMC5, PSMC4
  PSMC2:PSMC1:PSMD2 = complex of PSMD2, PSMC2:PSMC1
  PSMC2:PSMC1 = complex of PSMC2, PSMC1
  PSMC3:PSMC6 = complex of PSMC3, PSMC6
  19S RP lid = complex of PSMD8, 19S RP lid particle 2
  19S RP lid particle 2 = complex of 19S RP lid particle 3, 19S RP Lid Module 1
  19S RP lid particle 3 = complex of PSMD6, PSMD3, Ghost homologue of SEM1
  19S RP Lid Module 1 = complex of PSMD11, PSMD7:PSMD12:PSMD13:PSMD14
  PSMD7:PSMD12:PSMD13:PSMD14 = complex of PSMD12, PSMD7, PSMD14, PSMD13
PMID: 12101228, 11292862, 11292861, 11454738

6. VHL:EloB,C:NEDD8-CUL2:RBX1 complex binds UBXN7
Reaction: RBX1:NEDD8-CUL2:EloB,C:VHL:COMMDs:CCDC22:DCUN1D1,2,4,5 + UBXN7 => RBX1:NEDD8-CUL2:EloB,C:VHL:COMMDs:CCDC22:DCUN1D1,2,4,5:UBXN7
Takes place in: cytosol
Inhibited by: MUL1 dimer [mitochondrial outer membrane]
Where:
  MUL1 dimer = complex of 2 MUL1
PMID: 22537386, 33444648, 27222660, 22466964, 23401859, 17132228, 32005965

7. UCHL3, SENP8 cleave NEDD8
Reaction: H2O + UCHL3,SENP8:NEDD8(1-88) => NEDD8(77-81) + UCHL3,SENP8:NEDD8
Takes place in: cytosol
Catalysed by: UCHL3,SENP8:NEDD8(1-88), deNEDDylase activity (active unit: UCHL3,SENP8)
Where:
  UCHL3,SENP8:NEDD8(1-88) = complex of NEDD8(1-81), UCHL3,SENP8
  UCHL3,SENP8 = any of UCHL3, SENP8
  UCHL3,SENP8:NEDD8 = complex of UCHL3,SENP8, NEDD8
PMID: 10713173, 18782863, 9790970
Leads to: step 8

8. Release of mature NEDD8
Reaction: UCHL3,SENP8:NEDD8 => UCHL3,SENP8 + NEDD8
Takes place in: cytosol
PMID: 9790970, 12759363
Leads to: step 9

9. NEDD8 and UBD bind NUB1 and the 26S proteasome
Reaction: NUB1-1 + 26S proteasome + NEDD8,UBD => NEDD8,UBD:NUB1:26S proteasome
Takes place in: cytosol
Where:
  NEDD8,UBD = any of NEDD8, UBD
  NEDD8,UBD:NUB1:26S proteasome = complex of NUB1-1, 26S proteasome, NEDD8,UBD
PMID: 14757770, 12816948, 11259415, 11585840, 22306028, 16171779, 23333871, 16707496
Leads to: step 10

10. 26S- and NUB1-mediated degradation of NEDD8, UBD and their conjugates
Reaction: NEDD8,UBD:NUB1:26S proteasome => NUB1-1 + 26S proteasome
Takes place in: cytosol
PMID: 11585840, 22306028, 16171779, 23333871, 16707496

11. 26S proteasome degrades Ub-NFE2L2
Reaction: ub-NFE2L2 => ubiquitin
Takes place in: cytosol
Catalysed by: 26S proteasome, endopeptidase activity
Where:
  ub-NFE2L2: with ubiquitinylated lysine
PMID: 12682069, 15282312

12. CAND1 binds CRL4 E3 ubiquitin ligase in the nucleus
Reaction: RBX1:CUL4:DDB1:DCAFs + CAND1 => CRL4 E3 ubiquitin ligase:CAND1
Takes place in: nucleoplasm
Where:
  RBX1:CUL4:DDB1:DCAFs = complex of RBX1, DDB1, DCAF protein, CUL4
  DCAF protein = any of COP1, DDB2, DTL, ERCC8, DCAF6, DCAF7, WDTC1, DCAF13, DCAF17, DDA1, DCAF11, RBBP7, RBBP5, WDR5, DCAF10, DCAF16, DCAF4, DCAF5, DCAF8
  CUL4 = any of CUL4A, CUL4B
  CRL4 E3 ubiquitin ligase:CAND1 = complex of RBX1:CUL4:DDB1:DCAFs, CAND1
PMID: 21863050, 21463634, 12609982, 23535663, 12504025, 18805092, 11961546, 23535662, 12504026, 23453757, 15688063, 15537541, 19748355, 18851830
Leads to: step 13

13. COMMDs displace CAND1 from CRL4 E3 ubiquitin ligase complex
Reaction: COMMDs:CCDC22 + CRL4 E3 ubiquitin ligase:CAND1 => CAND1 + CRL4 E3 ubiquitin ligase:COMMDs:CCDC22
Takes place in: nucleoplasm
Where:
  CRL4 E3 ubiquitin ligase:COMMDs:CCDC22 = complex of RBX1:CUL4:DDB1:DCAFs, COMMDs:CCDC22
PMID: 17497243, 23563313, 17183367, 21778237, 15799966, 25355947

14. CAND1 binds cytosolic CRL E3 ubiquitin ligases
Reaction: CRL E3 ubiquitin ligases + CAND1 => CRL E3 ubiquitin ligase:CAND1
Takes place in: cytosol
Where:
  CRL E3 ubiquitin ligases = any of SCF E3 ubiquitin ligase, CRL2 E3 ubiquitin ligase, CRL5 E3 ubiquitin ligase
  SCF E3 ubiquitin ligase = complex of SKP1, RBX1, F-box protein, Ghost homologue of CUL1
  F-box protein = any of CCNF, SKP2, FBXL3, FBXL4, FBXL5, FBXL7, FBXL8, FBXL13, FBXL19, FBXL21, FBXO2, FBXO4, FBXO6, FBXO7, FBXO9, FBXO10, FBXO11, FBXO15, FBXO17, FBXO21, FBXO22, A0A286ZW56, FBXO30, FBXO31, FBXO32, FBXO40, FBXO41, FBXO44, FBXW4, FBXW5, FBXW8, FBXW9, FBXW10B, LMO7
  CRL E3 ubiquitin ligase:CAND1 = complex of CRL E3 ubiquitin ligases, CAND1
PMID: 21863050, 21463634, 12609982, 23535663, 12504025, 18805092, 11961546, 23535662, 26632597, 12504026, 23453757, 15688063, 15537541, 19748355, 18851830
Leads to: step 15

15. COMMDs displace CAND1 from cytosolic CRL E3 ubiquitin ligase complexes
Reaction: COMMDs:CCDC22 + CRL E3 ubiquitin ligase:CAND1 => CRL E3 ubiquitin ligase:COMMDs:CCDC22 + CAND1
Takes place in: cytosol
Where:
  CRL E3 ubiquitin ligase:COMMDs:CCDC22 = any of CRL1 E3 ubiquitin ligase:COMMDs:CCDC22, CRL2 E3 ubiquitin ligase:COMMDs:CCDC22, CRL3 E3 ubiquitin ligase:COMMDs:CCDC22, CRL5 E3 ubiquitin ligase:COMMDs:CCDC22
  CRL1 E3 ubiquitin ligase:COMMDs:CCDC22 = complex of SCF E3 ubiquitin ligase, COMMDs:CCDC22
  CRL3 E3 ubiquitin ligase:COMMDs:CCDC22 = complex of RBX1:CUL3:BTB, COMMDs:CCDC22
  RBX1:CUL3:BTB = complex of RBX1, BTB proteins, Ghost homologue of CUL3
  BTB proteins = any of KEAP1, KLHL13, KLHL20, KLHL21, KLHL9, KLHL11, BTBD1, BTBD6, KBTBD13, KBTBD7, KBTBD8, KCTD7, KLHL2, KLHL22, KLHL25, KLHL3, KLHL41, KLHL42, KLHL5, GAN, KBTBD6
  CRL5 E3 ubiquitin ligase:COMMDs:CCDC22 = complex of COMMDs:CCDC22, CRL5 E3 ubiquitin ligase
PMID: 17497243, 23563313, 17183367, 21778237, 15799966, 25355947
Leads to: step 16

16. MyrG-DCUN1D3 binds CRL1 E3 ubiquitin ligase complex
Reaction: CRL1 E3 ubiquitin ligase:COMMDs:CCDC22 [cytosol] + DCUN1D3 {N-myristoylglycine at 2} [plasma membrane] => CRL1 E3 ubiquitin ligase complex:MyrG-DCUN1D3 [plasma membrane]
Where:
  CRL1 E3 ubiquitin ligase complex:MyrG-DCUN1D3 = complex of CRL1 E3 ubiquitin ligase:COMMDs:CCDC22, DCUN1D3 {N-myristoylglycine at 2}
PMID: 25349211

17. NEDD8:AcM-UBE2M binds CUL9:RBX1 ubiquitin ligase complex
Reaction: NEDD8-AcM-UBE2M + CUL9:RBX1 => NEDD8-AcM-UBE2M:CUL9:RBX1
Takes place in: cytosol
Where:
  CUL9:RBX1 = complex of RBX1, CUL9
  NEDD8-AcM-UBE2M:CUL9:RBX1 = complex of NEDD8-AcM-UBE2M, CUL9:RBX1
PMID: 17332328, 12526791, 16547496, 24793696
Leads to: step 18

18. AcM-UBE2M transfers NEDD8 to CUL9:RBX1
Reaction: NEDD8-AcM-UBE2M:CUL9:RBX1 => NEDD8-CUL9:RBX1 + AcM-UBE2M
Takes place in: cytosol
Catalysed by: NEDD8-AcM-UBE2M:CUL9:RBX1, NEDD8 transferase activity (active unit: AcM-UBE2M)
Where:
  NEDD8-CUL9:RBX1 = complex of RBX1, G76-NEDD8-K1881-CUL9
  G76-NEDD8-K1881-CUL9: with neddylated lysine at 1881
PMID: 11069780, 17332328, 18805092, 21447816, 10597293, 24793696
Leads to: step 20, step 19

19. NEDD8-CUL9:RBX1 binds CUL7:CCDC8:OBSL1
Reaction: CUL7:CCDC8:OBSL1 + NEDD8-CUL9:RBX1 => NEDD8-CUL9:RBX1:CUL7:CCDC8:OBSL1
Takes place in: cytosol
Where:
  CUL7:CCDC8:OBSL1 = complex of CUL7, CCDC8, OBSL1
  NEDD8-CUL9:RBX1:CUL7:CCDC8:OBSL1 = complex of CUL7:CCDC8:OBSL1, NEDD8-CUL9:RBX1
PMID: 17332328, 24793695, 24793696

20. CUL9:RBX1 ubiquitinates BIRC5
Reaction: BIRC5 + 3 ubiquitin => ub-BIRC5
Takes place in: cytosol
Catalysed by: NEDD8-CUL9:RBX1, ubiquitin protein ligase activity (active unit: G76-NEDD8-K1881-CUL9) (EC 2.3.2.-)
Inhibited by: NEDD8-CUL9:RBX1:CUL7:CCDC8:OBSL1
Where:
  ub-BIRC5: with ubiquitinylated lysine
PMID: 11069780, 21447816, 24793695, 24793696

21. UBXN7 binds VCP hexamer:UBF1:NPLOC4
Reaction: UBXN7 + NPLOC4:UFD1:VCP hexamer => UBXN7:NPLOC4:UBF1:VCP hexamer
Takes place in: cytosol
Where:
  NPLOC4:UFD1:VCP hexamer = complex of NPLOC4:UFD1, VCP hexamer
  NPLOC4:UFD1 = complex of UFD1, NPLOC4
  VCP hexamer = complex of 6 VCP
  UBXN7:NPLOC4:UBF1:VCP hexamer = complex of UBXN7, NPLOC4:UFD1, VCP hexamer
PMID: 18775313, 28115426
Leads to: step 27

22. AcM-UBE2M transfers NEDD8 to CRL4 E3 ubiquitin ligase complex
Reaction: NEDD8-AcM-UBE2M:CRL4 E3 ubiquitin ligase:COMMDs:CCDC22:DCUND1,2,4,5 => NEDD8-CRL4 E3 ubiquitin ligase:COMMDs:CCDC22:DCUN1D1,2,4,5 + AcM-UBE2M
Takes place in: nucleoplasm
Catalysed by: NEDD8-AcM-UBE2M:CRL4 E3 ubiquitin ligase:COMMDs:CCDC22:DCUND1,2,4,5, NEDD8 transferase activity (active unit: RBX1)
Where:
  NEDD8-AcM-UBE2M:CRL4 E3 ubiquitin ligase:COMMDs:CCDC22:DCUND1,2,4,5 = complex of CRL4 E3 ubiquitin ligase:COMMDs:CCDC22, DCUN1D1,2,4,5, NEDD8-AcM-UBE2M
  NEDD8-CRL4 E3 ubiquitin ligase:COMMDs:CCDC22:DCUN1D1,2,4,5 = complex of COMMDs:CCDC22, DCUN1D1,2,4,5, NEDD8-CRL4 E3 ligase complex
  NEDD8-CRL4 E3 ligase complex = complex of RBX1, DDB1, DCAF protein, NEDD8:CUL4
  NEDD8:CUL4 = any of G76-NEDD8-K705-CUL4A, G76-NEDD8-K859-CUL4B
  G76-NEDD8-K705-CUL4A: with neddylated lysine at 705
  G76-NEDD8-K859-CUL4B: with neddylated lysine at 859
PMID: 26344709, 26460955, 18805092, 10597293, 25314029
Leads to: step 23

23. COP9 signalosome deneddylates nuclear CRL4 E3 ubiquitin ligase complex
Reaction: NEDD8-CRL4 E3 ubiquitin ligase:COMMDs:CCDC22:DCUN1D1,2,4,5 => CRL4 E3 ubiquitin ligase:COMMDs:CCDC22:DCUN1D1,2,4,5 + NEDD8
Takes place in: nucleoplasm
Catalysed by: COP9 signalosome, deNEDDylase activity (active unit: COPS5)
Where:
  CRL4 E3 ubiquitin ligase:COMMDs:CCDC22:DCUN1D1,2,4,5 = complex of COMMDs:CCDC22, RBX1:CUL4:DDB1:DCAFs, DCUN1D1,2,4,5
  COP9 signalosome = complex of GPS1, COPS5, COPS7B, Homologues of COPS6, COPS4, COPS2, COPS8, COPS3
PMID: 18093314, 23535662, 23583660, 23535663, 18926707, 16943200, 22959436, 19748355, 16401342

24. MUL1 ubiquitinates UBXN7
Reaction: UBXN7 + 3 ubiquitin => ub-UBXN7
Takes place in: cytosol
Catalysed by: MUL1 dimer [mitochondrial outer membrane], ubiquitin protein ligase activity (EC 2.3.2.-)
Where:
  ub-UBXN7: with ubiquitinylated lysine at 14, ubiquitinylated lysine at 412
PMID: 12101228, 15367669, 15601839, 15282312, 12538644, 28115426, 9887101, 33444648, 10973499, 15572695, 10535940, 32005965, 10878807
Leads to: step 25

25. ub UBXN7 is degraded by the 26S proteasome
Reaction: ub-UBXN7 => ubiquitin
Takes place in: cytosol
Catalysed by: 26S proteasome, endopeptidase activity
PMID: 33444648, 32005965

26. KEAP1:NEDD8-CUL3:RBX1 complex ubiquitinates NFE2L2
Reaction: KEAP1:NEDD8-CUL3:RBX1:NFE2L2 + 3 ubiquitin => ub-NFE2L2:KEAP1:NEDD8-CUL3:RBX1
Takes place in: cytosol
Catalysed by: KEAP1:NEDD8-CUL3:RBX1:NFE2L2, ubiquitin protein ligase activity (active unit: RBX1) (EC 2.3.2.-)
Inhibited by: ROS | NFE2L2 inducers:KEAP1:CUL3:RBX1:NFE2L2
Where:
  KEAP1:NEDD8-CUL3:RBX1:NFE2L2 = complex of 2 KEAP1:NEDD8-CUL3:RBX1, NFE2L2
  KEAP1:NEDD8-CUL3:RBX1 = complex of RBX1, Ghost homologue of G76-NEDD8-K712-CUL3, KEAP1
  ub-NFE2L2:KEAP1:NEDD8-CUL3:RBX1 = complex of 2 KEAP1:NEDD8-CUL3:RBX1, ub-NFE2L2
  ROS = reactive oxygen species
  NFE2L2 inducers:KEAP1:CUL3:RBX1:NFE2L2 = complex of KEAP1:NEDD8-CUL3:RBX1:NFE2L2, NFE2L2 inducers
  NFE2L2 inducers = any of sulforaphane, MMF, DMF
  sulforaphane = sulforaphane [Guide to Pharmacology:6569]
  MMF = monomethyl fumarate [Guide to Pharmacology:5786]
  DMF = dimethyl fumarate [Guide to Pharmacology:7045]
PMID: 15367669, 15282312, 32284348
Leads to: step 27

27. UBXN7:UBF1:NPLOC4:VCP hexamer binds NFE2L2:CRL3 complex
Reaction: UBXN7:NPLOC4:UBF1:VCP hexamer + ub-NFE2L2:KEAP1:NEDD8-CUL3:RBX1 => ub-NFE2L2:KEAP1:NEDD8-CUL3:RBX1:UBXN7:UBF1:NPLOC4:VCP hexamer
Takes place in: cytosol
Where:
  ub-NFE2L2:KEAP1:NEDD8-CUL3:RBX1:UBXN7:UBF1:NPLOC4:VCP hexamer = complex of UBXN7:NPLOC4:UBF1:VCP hexamer, ub-NFE2L2:KEAP1:NEDD8-CUL3:RBX1
PMID: 10811609, 33444648, 29153394, 11733065, 28115426, 15652483

Participating genes (185): A0A286ZS34, A0A286ZW56, A0A8W4FIM7, ADRM1, ANKRD9, ASB1, ASB10, ASB11, ASB12, ASB14, ASB15, ASB17, ASB3, ASB5, ASB6, ASB9, BIRC5, BTBD1, BTBD6, CAND1, CCDC22, CCDC8, CCNF, CISH, COMMD1, COMMD10, COMMD2, COMMD3, COMMD4, COMMD5, COMMD7, COMMD8, COMMD9, COP1, COPS2, COPS3, COPS4, COPS5, COPS6, COPS7B, COPS8, CUL2, CUL4A, CUL4B, CUL5, CUL7, CUL9, DCAF10, DCAF11, DCAF13, DCAF16, DCAF17, DCAF4, DCAF5, DCAF6, DCAF7, DCAF8, DCUN1D2, DCUN1D3, DCUN1D4, DCUN1D5, DDA1, DDB1, DDB2, DTL, ELOB, EPAS1, ERCC8, FBXL13, FBXL19, FBXL21, FBXL3, FBXL4, FBXL5, FBXL7, FBXL8, FBXO10, FBXO11, FBXO15, FBXO17, FBXO2, FBXO21, FBXO22, FBXO30, FBXO31, FBXO32, FBXO4, FBXO40, FBXO41, FBXO44, FBXO6, FBXO7, FBXO9, FBXW10B, FBXW4, FBXW5, FBXW8, FBXW9, FEM1A, FEM1B, FEM1C, GAN, GPS1, HIF1A, HIF3A, KBTBD13, KBTBD6, KBTBD7, KBTBD8, KCTD7, KEAP1, KLHL11, KLHL13, KLHL2, KLHL20, KLHL21, KLHL22, KLHL25, KLHL3, KLHL41, KLHL42, KLHL5, KLHL9, LMO7, LRR1, LRRC41, MUL1, NEDD8, NEURL2, NFE2L2, NPLOC4, NUB1, OBSL1, PSMA3, PSMA6, PSMA7, PSMB1, PSMB2, PSMB3, PSMB7, PSMC1, PSMC2, PSMC3, PSMC4, PSMC6, PSMD1, PSMD11, PSMD12, PSMD13, PSMD14, PSMD2, PSMD3, PSMD6, PSMD7, PSMD8, RBBP5, RBBP7, RBX1, RPS27A, SENP8, SKP1, SKP2, SOCS2, SOCS3, SOCS5, SOCS6, SPSB1, SPSB2, SPSB3, SPSB4, UBA52, UBC, UBD, UBE2D1, UBE2D2, UBE2D3, UBE2M, UBXN7, UCHL3, UFD1, VCP, WDR5, WDTC1, WSB1, WSB2